External stimuli response > toxic compounds > arsenic > glutathione-mediated detoxification > phytochelatin synthase (PCS)
Panicum hallii, MapMan bin assignment (PLAZA 5.0)

Identifier: 26.7.2.3.1
Parent bin: External stimuli response > toxic compounds > arsenic > glutathione-mediated detoxification

Genes assigned to this bin (2):
- Pahal.5G516000
- Pahal.5G516200
